A KEGG organism pathway
Organism: Mustela lutreola (European mink) (Eukaryotes > Animals > Mammals > Carnivora)
Projected from a reference pathway through KEGG orthologs, so not all of it need apply to this organism.

[Interactions and regulation (reference wiring, genes placed by orthology)]
- MAP2K5 activates MAPK7 by phosphorylation.
- MAPK7 induces expression of PTGS2, MEF2C, JUN, CCND1, FOS and ELK1.
- OXT activates OXTR.
- OXTR activates GNAQ, 131807579 [GNAS]/131840487 [GNAS]/131840488 [GNAS], GNAI3 group (GNAI3, GNAI2, GNAI1, GNAO1) and CACNA1C group (CACNA1C, CACNA1D, CACNA1F, CACNA1S, CACNB1, CACNB2, CACNB3, CACNB4, CACNA2D1, CACNA2D2, CACNA2D3, CACNA2D4, CACNG1, CACNG2, CACNG3, CACNG4, CACNG5, CACNG6, CACNG7, CACNG8).
- OXTR indirectly activates RHOA/131811641 [RHOA].
- GNAQ activates HRAS group (HRAS, KRAS, NRAS, 131810524 [NRAS]) and PLCB1 group (PLCB1, PLCB4, PLCB3, PLCB2).
- GNAQ inhibits KCNJ2/KCNJ14/131816281 [KCNJ12_18].
- HRAS group activates RAF1.
- RAF1 activates MAP2K1/MAP2K2 by phosphorylation.
- MAP2K1/MAP2K2 activates MAPK1/MAPK3 by phosphorylation.
- MAPK1/MAPK3 activates PLA2G4A group (PLA2G4A, PLA2G4B, PLA2G4E, PLA2G4D, PLA2G4F) by phosphorylation.
- MAPK1/MAPK3 induces expression of PTGS2, MEF2C, JUN, CCND1, FOS and ELK1.
- PLA2G4A group activates Arachidonate.
- PLCB1 group activates Diacylglycerol and D-myo-Inositol 1,4,5-trisphosphate.
- D-myo-Inositol 1,4,5-trisphosphate activates ITPR1/ITPR2/ITPR3.
- Diacylglycerol activates PRKCA/PRKCB/PRKCG.
- PRKCA/PRKCB/PRKCG activates CD38 and EEF2K.
- PRKCA/PRKCB/PRKCG activates RAF1 by phosphorylation.
- CD38 activates Cyclic ADP-ribose.
- Cyclic ADP-ribose activates TRPM2 and RYR1/RYR2/RYR3.
- EEF2K inhibits EEF2 by phosphorylation.
- RHOA/131811641 [RHOA] activates ROCK1/ROCK2.
- ROCK1/ROCK2 inhibits PPP1CC group (PPP1CC, PPP1CA, PPP1CB, PPP1R12A, PPP1R12B, PPP1R12C) by phosphorylation.
- PPP1CC group activates MYL6B/MYL6/MYL9 by dephosphorylation.
- GNAI3 group activates KCNJ3 group (KCNJ3, KCNJ6, KCNJ9, KCNJ5).
- GNAI3 group inhibits ADCY1 group (ADCY1, ADCY2, ADCY3, ADCY4, ADCY5, ADCY6, ADCY7, ADCY8, ADCY9).
- GNAI3 group indirectly activates PLCB1 group, PIK3CG/PIK3R5/PIK3R6 and SRC.
- ADCY1 group activates 3',5'-Cyclic AMP.
- 3',5'-Cyclic AMP activates PRKACB/PRKACA.
- PIK3CG/PIK3R5/PIK3R6 indirectly activates EGFR.
- EGFR indirectly activates MAPK1/MAPK3.
- MAPK1/MAPK3 induces expression of CDKN1A.
- PLCB1 group indirectly activates EGFR.
- SRC indirectly activates EGFR.
- 131807579 [GNAS]/131840487 [GNAS]/131840488 [GNAS] activates ADCY1 group.
- Calcium cation activates PRKCA/PRKCB/PRKCG and CALM2 group (CALM2, CALML6, CALM3, CALML4, CALM1, 131838058 [CALM], 131839863 [CALM]).
- CALM2 group activates PPP3CB group (PPP3CB, PPP3CA, PPP3CC, PPP3R2), CAMKK2, CAMK1G group (CAMK1G, CAMK1, CAMK1D, CAMK2G, CAMK2D, CAMK2B, CAMK2A, CAMK4) and MYLK2 group (MYLK2, MYLK3, MYLK, MYLK4).
- PPP3CB group activates NFATC1 group (NFATC1, NFATC2, NFATC3, NFATC4, 131838931 [NFATC3]) by dephosphorylation.
- NFATC1 group induces expression of PTGS2, RGS2 and RCAN1.
- CAMK1G group activates NOS3.
- NOS3 activates Nitric oxide.
- Nitric oxide activates GUCY1A1 group (GUCY1A1, GUCY1A2, GUCY1B1, 131813725 [GUCY1B]).
- GUCY1A1 group activates 3',5'-Cyclic GMP.
- CAMKK2 activates PRKAA2 group (PRKAA2, PRKAA1, PRKAB2, PRKAB1, PRKAG3, PRKAG2, PRKAG1).
- MYLK2 group activates MYL6B/MYL6/MYL9 by phosphorylation.
- NPPA activates NPR1/NPR2.
- NPR1/NPR2 activates 3',5'-Cyclic GMP.
- ACTG1/ACTB binds MYL6B/MYL6/MYL9.

[Genes]
- MYLK2 (131808024): myosin light chain kinase 2, skeletal/cardiac muscle [K00907; EC 2.7.11.18]
- MYLK3 (131817477): myosin light chain kinase 3 isoform X1 [K00907; EC 2.7.11.18]
- MYLK (131824634): myosin light chain kinase, smooth muscle isoform X1 [K00907; EC 2.7.11.18]
- MYLK4 (131834448): myosin light chain kinase family member 4 isoform X1 [K00907; EC 2.7.11.18]
- CD38 (131825764): ADP-ribosyl cyclase/cyclic ADP-ribose hydrolase 1 isoform X1 [K01242; EC 3.2.2.6, 2.4.99.20]
- CALM2 (131808503): calmodulin-2 [K02183]
- CALML6 (131810396): calmodulin-like protein 6 [K02183]
- CALM3 (131817928): calmodulin-3 [K02183]
- CALML4 (131835976): calmodulin-like protein 4 isoform X1 [K02183]
- CALM1 (131836771): calmodulin-1 isoform X1 [K02183]
- 131838058: calmodulin-like protein 3 [K02183]
- 131839863: calmodulin-like [K02183]
- PRKCA (131815964): protein kinase C alpha type [K02677; EC 2.7.11.13]
- HRAS (131818337): GTPase HRas isoform X1 [K02833]
- EEF2 (131823305): elongation factor 2 [K03234]
- OXTR (131824180): oxytocin receptor [K04229]
- PRKACB (131808844): cAMP-dependent protein kinase catalytic subunit beta isoform X1 [K04345; EC 2.7.11.11]
- PRKACA (131823635): cAMP-dependent protein kinase catalytic subunit alpha isoform X1 [K04345; EC 2.7.11.11]
- PPP3CB (131828824): serine/threonine-protein phosphatase 2B catalytic subunit beta isoform isoform X1 [K04348; EC 3.1.3.16]
- PPP3CA (131829901): protein phosphatase 3 catalytic subunit alpha isoform X1 [K04348; EC 3.1.3.16]
- PPP3CC (131834170): serine/threonine-protein phosphatase 2B catalytic subunit gamma isoform isoform X1 [K04348; EC 3.1.3.16]
- EGFR (131829150): epidermal growth factor receptor isoform X1 [K04361; EC 2.7.10.1]
- RAF1 (131824239): RAF proto-oncogene serine/threonine-protein kinase isoform X1 [K04366; EC 2.7.11.1]
- MAP2K1 (131835957): dual specificity mitogen-activated protein kinase kinase 1 isoform X1 [K04368; EC 2.7.12.2]
- MAP2K2 (131823312): dual specificity mitogen-activated protein kinase kinase 2 [K04369; EC 2.7.12.2]
- MAPK1 (131811758): mitogen-activated protein kinase 1 [K04371; EC 2.7.11.24]
- MAPK3 (131820131): mitogen-activated protein kinase 3 [K04371; EC 2.7.11.24]
- ELK1 (131820861): ETS domain-containing protein Elk-1 [K04375]
- FOS (131836857): protein c-Fos [K04379]
- NFATC1 (131810821): nuclear factor of activated T-cells, cytoplasmic 1 isoform X1 [K04446]
- JUN (131809019): transcription factor Jun [K04448]
- MEF2C (131832443): myocyte-specific enhancer factor 2C isoform X1 [K04454]
- MAP2K5 (131835971): dual specificity mitogen-activated protein kinase kinase 5 isoform X1 [K04463; EC 2.7.12.2]
- MAPK7 (131816173): mitogen-activated protein kinase 7 [K04464; EC 2.7.11.24]
- CCND1 (131817001): G1/S-specific cyclin-D1 [K04503]
- 131811641: transforming protein RhoA-like [K04513]
- RHOA (131823928): transforming protein RhoA [K04513]
- ROCK1 (131811851): rho-associated protein kinase 1 isoform X1 [K04514; EC 2.7.11.39]
- CAMK2G (131828816): calcium/calmodulin-dependent protein kinase type II subunit gamma isoform X1 [K04515; EC 2.7.11.17]
- CAMK2D (131828862): calcium/calmodulin-dependent protein kinase type II subunit delta isoform X1 [K04515; EC 2.7.11.17]
- CAMK2B (131829200): calcium/calmodulin-dependent protein kinase type II subunit beta isoform X1 [K04515; EC 2.7.11.17]
- CAMK2A (131831765): calcium/calmodulin-dependent protein kinase type II subunit alpha isoform X1 [K04515; EC 2.7.11.17]
- GNAO1 (131818465): guanine nucleotide-binding protein G(o) subunit alpha isoform X1 [K04534]
- GNAI3 (131810079): guanine nucleotide-binding protein G(i) subunit alpha-3 [K04630]
- GNAI2 (131823969): guanine nucleotide-binding protein G(i) subunit alpha-2 [K04630]
- GNAI1 (131829305): guanine nucleotide-binding protein G(i) subunit alpha-1 isoform X1 [K04630]
- 131807579: neuroendocrine secretory protein 55 [K04632]
- 131840487: LOW QUALITY PROTEIN: guanine nucleotide-binding protein G(s) subunit alpha isoforms XLas-like [K04632]
- 131840488: guanine nucleotide-binding protein G(s) subunit alpha isoform X1 [K04632]
- GNAQ (131812467): guanine nucleotide-binding protein G(q) subunit alpha [K04634]
- CACNA1C (131838359): voltage-dependent L-type calcium channel subunit alpha-1C isoform X1 [K04850]
- CACNA1D (131824037): voltage-dependent L-type calcium channel subunit alpha-1D isoform X1 [K04851]
- CACNA1F (131821118): voltage-dependent L-type calcium channel subunit alpha-1F isoform X1 [K04853]
- CACNA1S (131814910): voltage-dependent L-type calcium channel subunit alpha-1S isoform X1 [K04857]
- CACNA2D1 (131829312): voltage-dependent calcium channel subunit alpha-2/delta-1 isoform X1 [K04858]
- CACNA2D2 (131823959): voltage-dependent calcium channel subunit alpha-2/delta-2 isoform X1 [K04859]
- CACNA2D3 (131824046): voltage-dependent calcium channel subunit alpha-2/delta-3 [K04860]
- CACNA2D4 (131839695): voltage-dependent calcium channel subunit alpha-2/delta-4 [K04861]
- CACNB1 (131816414): voltage-dependent L-type calcium channel subunit beta-1 isoform X1 [K04862]
- CACNB2 (131838211): voltage-dependent L-type calcium channel subunit beta-2 isoform X1 [K04863]
- CACNB3 (131838819): voltage-dependent L-type calcium channel subunit beta-3 isoform X1 [K04864]
- CACNB4 (131827214): voltage-dependent L-type calcium channel subunit beta-4 isoform X1 [K04865]
- CACNG1 (131816846): voltage-dependent calcium channel gamma-1 subunit [K04866]
- CACNG2 (131839423): voltage-dependent calcium channel gamma-2 subunit [K04867]
- CACNG3 (131819909): voltage-dependent calcium channel gamma-3 subunit [K04868]
- CACNG4 (131816647): voltage-dependent calcium channel gamma-4 subunit [K04869]
- CACNG5 (131816664): voltage-dependent calcium channel gamma-5 subunit isoform X1 [K04870]
- CACNG6 (131818897): voltage-dependent calcium channel gamma-6 subunit isoform X1 [K04871]
- CACNG7 (131818893): voltage-dependent calcium channel gamma-7 subunit [K04872]
- CACNG8 (131818890): voltage-dependent calcium channel gamma-8 subunit [K04873]
- ITPR1 (131824160): inositol 1,4,5-trisphosphate receptor type 1 isoform X1 [K04958]
- ITPR2 (131838936): inositol 1,4,5-trisphosphate receptor type 2 [K04959]
- ITPR3 (131834230): inositol 1,4,5-trisphosphate receptor type 3 isoform X1 [K04960]
- RYR1 (131818258): ryanodine receptor 1 isoform X1 [K04961]
- RYR2 (131829015): ryanodine receptor 2 isoform X1 [K04962]
- RYR3 (131837162): ryanodine receptor 3 [K04963]
- TRPM2 (131825448): transient receptor potential cation channel subfamily M member 2 [K04977; EC 3.6.1.13]
- KCNJ2 (131816165): potassium inwardly-rectifying channel subfamily J member 2 [K04996]
- KCNJ3 (131827207): G protein-activated inward rectifier potassium channel 1 isoform X1 [K04997]
- KCNJ5 (131838542): G protein-activated inward rectifier potassium channel 4 [K04999]
- KCNJ6 (131825372): G protein-activated inward rectifier potassium channel 2 [K05000]
- KCNJ9 (131815351): G protein-activated inward rectifier potassium channel 3 [K05002]
- 131816281: potassium inwardly-rectifying channel subfamily J member 12/18 [K05005]
- KCNJ14 (131817986): potassium inwardly-rectifying channel subfamily J member 14 [K05007]
- OXT (131807645): oxytocin-neurophysin 1 [K05243]
- ACTG1 (131816144): actin, cytoplasmic 2 [K05692]
- ACTB (131820100): actin, cytoplasmic 1 [K05692]
- SRC (131807708): proto-oncogene tyrosine-protein kinase Src isoform X1 [K05704; EC 2.7.10.2]
- PLCB1 (131808069): 1-phosphatidylinositol 4,5-bisphosphate phosphodiesterase beta-1 isoform X1 [K05858; EC 3.1.4.11]
- PLCB4 (131808080): 1-phosphatidylinositol 4,5-bisphosphate phosphodiesterase beta-4 isoform X1 [K05858; EC 3.1.4.11]
- PLCB3 (131814631): 1-phosphatidylinositol 4,5-bisphosphate phosphodiesterase beta-3 [K05858; EC 3.1.4.11]
- PLCB2 (131836105): 1-phosphatidylinositol 4,5-bisphosphate phosphodiesterase beta-2 isoform X1 [K05858; EC 3.1.4.11]
- CAMK4 (131832524): calcium/calmodulin-dependent protein kinase type IV isoform X1 [K05869; EC 2.7.11.17]
- PPP3R2 (131812695): calcineurin subunit B type 2 [K06268]
- PPP1CC (131811171): serine/threonine-protein phosphatase PP1-gamma catalytic subunit [K06269; EC 3.1.3.16]
- PPP1CA (131816316): serine/threonine-protein phosphatase PP1-alpha catalytic subunit [K06269; EC 3.1.3.16]
- PPP1CB (131840593): serine/threonine-protein phosphatase PP1-beta catalytic subunit [K06269; EC 3.1.3.16]
- PPP1R12A (131839209): protein phosphatase 1 regulatory subunit 12A isoform X1 [K06270]
- CDKN1A (131833891): cyclin-dependent kinase inhibitor 1 [K06625]
- PRKAA2 (131808931): 5'-AMP-activated protein kinase catalytic subunit alpha-2 isoform X1 [K07198; EC 2.7.11.31]
- PRKAA1 (131831692): 5'-AMP-activated protein kinase catalytic subunit alpha-1 isoform X1 [K07198; EC 2.7.11.31]
- PRKAB2 (131809476): 5'-AMP-activated protein kinase subunit beta-2 isoform X1 [K07199]
- PRKAB1 (131810835): 5'-AMP-activated protein kinase subunit beta-1 [K07199]
- PRKAG3 (131827445): 5'-AMP-activated protein kinase subunit gamma-3 [K07200]
- PRKAG2 (131829962): 5'-AMP-activated protein kinase subunit gamma-2 isoform X1 [K07200]
- PRKAG1 (131838812): 5'-AMP-activated protein kinase subunit gamma-1 isoform X1 [K07200]
- CAMKK2 (131811889): calcium/calmodulin-dependent protein kinase kinase 2 isoform X1 [K07359; EC 2.7.11.17]
- KRAS (131838926): GTPase KRas isoform X1 [K07827]
- NRAS (131810307): GTPase NRas isoform X1 [K07828]
- 131810524: LOW QUALITY PROTEIN: GTPase NRas-like [K07828]
- ADCY1 (131829179): adenylate cyclase type 1 isoform X1 [K08041; EC 4.6.1.1]
- ADCY2 (131831568): adenylate cyclase type 2 isoform X1 [K08042; EC 4.6.1.1]
- ADCY3 (131807291): adenylate cyclase type 3 isoform X1 [K08043; EC 4.6.1.1]
- ADCY4 (131836404): adenylate cyclase type 4 isoform X1 [K08044; EC 4.6.1.1]
- ADCY5 (131824632): adenylate cyclase type 5 isoform X1 [K08045; EC 4.6.1.1]
- ADCY6 (131838820): adenylate cyclase type 6 [K08046; EC 4.6.1.1]
- ADCY7 (131818734): adenylate cyclase type 7 isoform X1 [K08047; EC 4.6.1.1]
- ADCY8 (131826395): adenylate cyclase type 8 isoform X1 [K08048; EC 4.6.1.1]
- ADCY9 (131819927): adenylate cyclase type 9 [K08049; EC 4.6.1.1]
- EEF2K (131819314): elongation factor 2 kinase [K08292; EC 2.7.11.20]
- CAMK1G (131815310): calcium/calmodulin-dependent protein kinase type 1G isoform X1 [K08794; EC 2.7.11.17]
- CAMK1 (131824196): calcium/calmodulin-dependent protein kinase type 1 [K08794; EC 2.7.11.17]
- CAMK1D (131838282): calcium/calmodulin-dependent protein kinase type 1D isoform X1 [K08794; EC 2.7.11.17]
- PTGS2 (131814650): prostaglandin G/H synthase 2 [K11987; EC 1.14.99.1]
- GUCY1A1 (131831646): guanylate cyclase soluble subunit alpha-1 [K12318; EC 4.6.1.2]
- GUCY1A2 (131835138): guanylate cyclase soluble subunit alpha-2 isoform X1 [K12318; EC 4.6.1.2]
- 131813725: guanylate cyclase soluble subunit beta [K12319; EC 4.6.1.2]
- GUCY1B1 (131831668): guanylate cyclase soluble subunit beta-1 [K12319; EC 4.6.1.2]
- NPR1 (131815026): atrial natriuretic peptide receptor 1 isoform X1 [K12323; EC 4.6.1.2]
- NPR2 (131812768): atrial natriuretic peptide receptor 2 isoform X1 [K12324; EC 4.6.1.2]
- PPP1R12B (131814757): protein phosphatase 1 regulatory subunit 12B isoform X1 [K12329]
- NPPA (131810182): natriuretic peptides A [K12334]
- MYL6B (131838608): myosin light chain 6B [K12751]
- MYL6 (131838609): myosin light polypeptide 6 isoform X1 [K12751]
- MYL9 (131807732): myosin regulatory light polypeptide 9 [K12755]
- NOS3 (131829935): LOW QUALITY PROTEIN: nitric oxide synthase 3 [K13242; EC 1.14.13.39]
- PLA2G4A (131814320): cytosolic phospholipase A2 isoform X1 [K16342; EC 3.1.1.4]
- PLA2G4B (131836152): cytosolic phospholipase A2 beta [K16342; EC 3.1.1.4]
- PLA2G4E (131836157): cytosolic phospholipase A2 epsilon isoform X1 [K16342; EC 3.1.1.4]
- PLA2G4D (131836158): cytosolic phospholipase A2 delta [K16342; EC 3.1.1.4]
- PLA2G4F (131836160): cytosolic phospholipase A2 zeta [K16342; EC 3.1.1.4]
- NFATC2 (131807426): nuclear factor of activated T-cells, cytoplasmic 2 isoform X1 [K17332]
- NFATC3 (131818512): nuclear factor of activated T-cells, cytoplasmic 3 isoform X1 [K17333]
- 131838931: LOW QUALITY PROTEIN: nuclear factor of activated T-cells, cytoplasmic 3-like [K17333]
- NFATC4 (131836414): nuclear factor of activated T-cells, cytoplasmic 4 isoform X1 [K17334]
- ROCK2 (131807367): rho-associated protein kinase 2 [K17388; EC 2.7.11.39]
- PPP1R12C (131818802): protein phosphatase 1 regulatory subunit 12C isoform X1 [K17457]
- RCAN1 (131825342): calcipressin-1 [K17901]
- RGS2 (131815343): regulator of G-protein signaling 2 [K18154]
- PRKCB (131819600): protein kinase C beta type isoform X1 [K19662; EC 2.7.11.13]
- PRKCG (131818861): protein kinase C gamma type [K19663; EC 2.7.11.13]
- PIK3CG (131829247): phosphatidylinositol 4,5-bisphosphate 3-kinase catalytic subunit gamma isoform isoform X1 [K21289; EC 2.7.1.153]
- PIK3R5 (131815847): phosphoinositide 3-kinase regulatory subunit 5 isoform X1 [K21290]
- PIK3R6 (131816268): phosphoinositide 3-kinase regulatory subunit 6 isoform X1 [K21290]

The pathway described above: Oxytocin signaling pathway - Mustela lutreola (European mink)
KEGG pathway mlk04921
Class: Organismal Systems > Endocrine system

Oxytocin (OT) is a nonapeptide synthesized by the magno-cellular neurons located in the supraoptic (SON) and paraventricular (PVN) nuclei of the hypothalamus. It exerts a wide variety of central and peripheral effects. However, its best-known and most well-established roles are stimulation of uterine contractions during parturition and milk release during lactation. Oxytocin also influences cardiovascular regulation and various social behaviors. The actions of OT are all mediated by one type of OT receptor (OTR). This is a transmembrane receptor belonging to the G-protein-coupled receptor superfamily. The main signaling pathway is the Gq/PLC/Ins3 pathway, but the MAPK and the RhoA/Rho kinase pathways are also activated, contributing to increased prostaglandin production and direct contractile effect on myometrial cells. In the cardiovascular system, OTR is associated with the ANP-cGMP and NO-cGMP pathways, which reduce the force and rate of contraction and increase vasodilatation.
